Peptidoglycan biosynthesis in Algorimicrobium algoritergicola

Class: Cell wall biogenesis. Proteins placed by automatic annotation (unreviewed entries).

Member: D-alanine--D-alanine ligase (EC 6.3.2.4). Genes: ddl (ES675_09815, A0A5D0QUP4)
  2 D-alanine + ATP = D-alanyl-D-alanine + ADP + phosphate + H(+) [RHEA:11224]
Member: UDP-N-acetylmuramate dehydrogenase (EC 1.3.1.98). Genes: murB (ES675_10270, A0A5D0QVM8)
  UDP-N-acetyl-alpha-D-muramate + NADP(+) = UDP-N-acetyl-3-O-(1-carboxyvinyl)-alpha-D-glucosamine + NADPH + H(+) [RHEA:12248]
Member: glutamate racemase (EC 5.1.1.3). Genes: murI (ES675_05250, A0A5D0R1X2)
  L-glutamate = D-glutamate [RHEA:12813]
Member: UDP-N-acetylmuramoyl-L-alanine--D-glutamate ligase (EC 6.3.2.9). Genes: murD (ES675_00305, A0A5D0R0K2)
  UDP-N-acetyl-alpha-D-muramoyl-L-alanine + D-glutamate + ATP = UDP-N-acetyl-alpha-D-muramoyl-L-alanyl-D-glutamate + ADP + phosphate + H(+) [RHEA:16429]
Member: UDP-N-acetylglucosamine 1-carboxyvinyltransferase (EC 2.5.1.7). Genes: murA (ES675_06270, A0A5D0QVW0)
  phosphoenolpyruvate + UDP-N-acetyl-alpha-D-glucosamine = UDP-N-acetyl-3-O-(1-carboxyvinyl)-alpha-D-glucosamine + phosphate [RHEA:18681]
Member: UDP-N-acetylmuramate--L-alanine ligase (EC 6.3.2.8). Genes: murC (ES675_00290, A0A5D0R150)
  UDP-N-acetyl-alpha-D-muramate + L-alanine + ATP = UDP-N-acetyl-alpha-D-muramoyl-L-alanine + ADP + phosphate + H(+) [RHEA:23372]
Member: UDP-N-acetylmuramoyl-L-alanyl-D-glutamate--2,6-diaminopimelate ligase (EC 6.3.2.13). Genes: murE (ES675_00315, A0A5D0R1A0)
  UDP-N-acetyl-alpha-D-muramoyl-L-alanyl-D-glutamate + meso-2,6-diaminopimelate + ATP = UDP-N-acetyl-alpha-D-muramoyl-L-alanyl-gamma-D-glutamyl-meso-2,6-diaminopimelate + ADP + phosphate + H(+) [RHEA:23676]
Member: peptidoglycan glycosyltransferase (EC 2.4.99.28). Genes: mtgA (ES675_03340, A0A5D0R2E9)
  [GlcNAc-(1->4)-Mur2Ac(oyl-L-Ala-gamma-D-Glu-L-Lys-D-Ala-D-Ala)](n)-di-trans,octa-cis-undecaprenyl diphosphate + beta-D-GlcNAc-(1->4)-Mur2Ac(oyl-L-Ala-gamma-D-Glu-L-Lys-D-Ala-D-Ala)-di-trans,octa-cis-undecaprenyl diphosphate = [GlcNAc-(1->4)-Mur2Ac(oyl-L-Ala-gamma-D-Glu-L-Lys-D-Ala-D-Ala)](n+1)-di-trans,octa-cis-undecaprenyl diphosphate + di-trans,octa-cis-undecaprenyl diphosphate + H(+) [RHEA:23708]
Member: UDP-N-acetylmuramoyl-tripeptide--D-alanyl-D-alanine ligase (EC 6.3.2.10). Genes: murF (ES675_12075, A0A5D0QT64)
  D-alanyl-D-alanine + UDP-N-acetyl-alpha-D-muramoyl-L-alanyl-gamma-D-glutamyl-meso-2,6-diaminopimelate + ATP = UDP-N-acetyl-alpha-D-muramoyl-L-alanyl-gamma-D-glutamyl-meso-2,6-diaminopimeloyl-D-alanyl-D-alanine + ADP + phosphate + H(+) [RHEA:28374]
Member: phospho-N-acetylmuramoyl-pentapeptide-transferase (EC 2.7.8.13). Genes: mraY (ES675_00310, A0A5D0QZD8)
  UDP-N-acetyl-alpha-D-muramoyl-L-alanyl-gamma-D-glutamyl-meso-2,6-diaminopimeloyl-D-alanyl-D-alanine + di-trans,octa-cis-undecaprenyl phosphate = di-trans,octa-cis-undecaprenyl diphospho-N-acetyl-alpha-D-muramoyl-L-alanyl-D-glutamyl-meso-2,6-diaminopimeloyl-D-alanyl-D-alanine + UMP [RHEA:28386]
Member: undecaprenyldiphospho-muramoylpentapeptide beta-N-acetylglucosaminyltransferase (EC 2.4.1.227). Genes: murG (ES675_00295, A0A5D0QZH3)
  di-trans,octa-cis-undecaprenyl diphospho-N-acetyl-alpha-D-muramoyl-L-alanyl-D-glutamyl-meso-2,6-diaminopimeloyl-D-alanyl-D-alanine + UDP-N-acetyl-alpha-D-glucosamine = di-trans,octa-cis-undecaprenyl diphospho-[N-acetyl-alpha-D-glucosaminyl-(1->4)]-N-acetyl-alpha-D-muramoyl-L-alanyl-D-glutamyl-meso-2,6-diaminopimeloyl-D-alanyl-D-alanine + UDP + H(+) [RHEA:31227]
